Organism: Vigna angularis

Inferred computationally, by protein orthology, from the curated rice pathway; names of forms and residue numbers follow that pathway's proteins.

Steps in order:

Reaction 1: pantoyl lactone+beta-alanine->pantothenate
Equation: pantoyl lactone + b-Ala -> PanK
Takes place in: cytosol
Catalyst: LOC108325849, pantoate-beta-alanine ligase activity (EC 6.3.2.1)
Where:
  pantoyl lactone = (R)-pantolactone
  b-Ala = beta-alanine zwitterion
  PanK = (R)-pantothenate
Next: step 2

Reaction 2: Pantothenate kinase
Equation: PanK + ATP -> ADP + PPanK
Takes place in: cytosol
Catalyst: Pantothenate kinase.
Where:
  PPanK = (R)-4'-phosphonatopantothenate(3-)
  Pantothenate kinase. = any of Homologues of pantothenate kinase 4 (LOC_OS06G21980.1), Homologues of pantothenate kinase (LOC_OS09G36270.1), LR48_Vigan01g225800
  Homologues of pantothenate kinase 4 (LOC_OS06G21980.1) = any of LOC108344644, LR48_Vigan02g175000
  Homologues of pantothenate kinase (LOC_OS09G36270.1) = any of LOC108347298, LOC108331801
Follows, from another pathway: Pantoate--beta-alanine ligase

Members (6): LOC108325849, LOC108331801, LOC108344644, LOC108347298, LR48_Vigan01g225800, LR48_Vigan02g175000

Pathway: Pantothenate and coenzyme A biosynthesis III
Plant Reactome R-VAN-1119394

Part of: Cofactor biosyntheses